L-lysine biosynthesis via AAA pathway in Streptomyces paradoxus

Class: Amino-acid biosynthesis. Proteins placed by automatic annotation (unreviewed entries).

Sub-pathway: L-lysine from L-alpha-aminoadipate (fungal route)
Step 3 of 3: saccharopine dehydrogenase (NAD(+), L-lysine-forming) (EC 1.5.1.7). Genes: HNR57_000467 (A0A7W9WEY8)
  L-saccharopine + NAD(+) + H2O = L-lysine + 2-oxoglutarate + NADH + H(+) [RHEA:12440]
